# Protein export - Halomonas halophila
KEGG pathway hhao03060
Organism: Halomonas halophila (Prokaryotes > Bacteria > other Gammaproteobacteria > Halomonas)
Derived from the reference map by orthology, which does not show that the pathway is active here.
Class: Genetic Information Processing > Folding, sorting and degradation

Genes
- secY (QWG60_15335): preprotein translocase subunit SecY [K03076]
- secE (QWG60_15500): preprotein translocase subunit SecE [K03073]
- secG (QWG60_15725): preprotein translocase subunit SecG [K03075]
- secD (QWG60_02280): protein translocase subunit SecD [K03072]
- secF (QWG60_02275): protein translocase subunit SecF [K03074]
- yajC (QWG60_02285): preprotein translocase subunit YajC [K03210]
- yidC (QWG60_16790): membrane protein insertase YidC [K03217]
- secA (QWG60_10825): preprotein translocase subunit SecA [K03070; EC 7.4.2.8]
- secB (QWG60_00195): protein-export chaperone SecB [K03071]
- ffh (QWG60_14750): signal recognition particle protein [K03106; EC 3.6.5.4]
- ffs (QWG60_06515): signal recognition particle sRNA small type [K01983]
- ftsY (QWG60_14635): signal recognition particle-docking protein FtsY [K03110]
- tatA (QWG60_14330): Sec-independent protein translocase subunit TatA [K03116]
- tatB (QWG60_14335): Sec-independent protein translocase protein TatB [K03117]
- tatC (QWG60_14340): twin-arginine translocase subunit TatC [K03118]
- lepB (QWG60_10520): signal peptidase I [K03100; EC 3.4.21.89]
- lspA (QWG60_15055): signal peptidase II [K03101; EC 3.4.23.36]
